L-threonine biosynthesis in Solitalea canadensis DSM 3403

Class: Amino-acid biosynthesis. Proteins placed by automatic annotation (unreviewed entries).

Sub-pathway: L-threonine from L-aspartate
Step 1 of 5: aspartate kinase (EC 2.7.2.4). Genes: Solca_1891 (H8KQT1), Solca_2028 (H8KW62)
  L-aspartate + ATP = 4-phospho-L-aspartate + ADP [RHEA:23776]
Step 1 of 5: aspartate kinase (EC 2.7.2.4); homoserine dehydrogenase (EC 1.1.1.3). Genes: Solca_4239 (H8KLS5)
  L-aspartate + ATP = 4-phospho-L-aspartate + ADP [RHEA:23776]
  L-homoserine + NAD(+) = L-aspartate 4-semialdehyde + NADH + H(+) [RHEA:15757]
  L-homoserine + NADP(+) = L-aspartate 4-semialdehyde + NADPH + H(+) [RHEA:15761]
Step 2 of 5: aspartate-semialdehyde dehydrogenase (EC 1.2.1.11). Genes: asd (Solca_4469, H8KNC6)
  L-aspartate 4-semialdehyde + phosphate + NADP(+) = 4-phospho-L-aspartate + NADPH + H(+) [RHEA:24284]
Step 4 of 5: homoserine kinase (EC 2.7.1.39). Genes: thrB (Solca_4240, H8KLS6)
  L-homoserine + ATP = O-phospho-L-homoserine + ADP + H(+) [RHEA:13985]
Step 5 of 5: threonine synthase (EC 4.2.3.1). Genes: Solca_4241 (H8KLS7)
  O-phospho-L-homoserine + H2O = L-threonine + phosphate [RHEA:10840]

Not placed at a step:
Other members. Genes: Solca_2248 (H8KUC5)
